Organism: Tarenaya hassleriana
Source: MapMan bin assignment (PLAZA 5.0)

Genes assigned to this bin (2):
- THA.LOC104813768
- THA.LOC104822100

MapMan bin: Carbohydrate metabolism > starch metabolism > degradation > hydrolysis and phosphorolysis > amylase activities > alpha amylase
Identifier: 3.2.3.3.1.1
Parent bin: Carbohydrate metabolism > starch metabolism > degradation > hydrolysis and phosphorolysis > amylase activities
